Organism: Myxococcus llanfairpwllgwyngyllgogerychwyrndrobwllllantysiliogogogochensis. Proteins placed by automatic annotation (unreviewed entries).

Sub-pathway: L-serine from 3-phospho-D-glycerate
Step 1 of 3: phosphoglycerate dehydrogenase (EC 1.1.1.95); 2-oxoglutarate reductase (EC 1.1.1.399). Genes: serA (FJV41_35270, A0A540WQE5)
  (2R)-3-phosphoglycerate + NAD(+) = 3-phosphooxypyruvate + NADH + H(+) [RHEA:12641]
  (R)-2-hydroxyglutarate + NAD(+) = 2-oxoglutarate + NADH + H(+) [RHEA:49612]
Step 2 of 3: phosphoserine transaminase (EC 2.6.1.52). Genes: FJV41_51725 (A0A540WG02), serC (FJV41_16905, A0A540X0Q2)
  O-phospho-L-serine + 2-oxoglutarate = 3-phosphooxypyruvate + L-glutamate [RHEA:14329]
  4-(phosphooxy)-L-threonine + 2-oxoglutarate = (R)-3-hydroxy-2-oxo-4-phosphooxybutanoate + L-glutamate [RHEA:16573]
Step 3 of 3: phosphoserine phosphatase (EC 3.1.3.3). Genes: serB (FJV41_14960, A0A540X1Q2)
  O-phospho-D-serine + H2O = D-serine + phosphate [RHEA:24873]
  O-phospho-L-serine + H2O = L-serine + phosphate [RHEA:21208]

Pathway: L-serine biosynthesis (amino-acid biosynthesis) in Myxococcus llanfairpwllgwyngyllgogerychwyrndrobwllllantysiliogogogochensis.
